A KEGG organism pathway
Organism: Crocuta crocuta (spotted hyena) (Eukaryotes > Animals > Mammals > Carnivora)
Genes are placed on KEGG's reference pathway by orthology. The organism may not use every step.
Only part of this genome's gene assignments is listed here.

[Interactions and regulation (reference wiring, genes placed by orthology)]
Key: -> activation, -| inhibition, => induced expression, =| repressed expression, --- binding, -+- dissociation, ..> indirect effect, -/- lost interaction, ... state change.
144221930 [IGH] -> the complex of FCER1A + FCER1G
INPP5D -| Phosphatidylinositol-3,4,5-trisphosphate
Phosphatidylinositol-3,4,5-trisphosphate --- PLCG1/PLCG2
PLCG1/PLCG2 -> D-myo-Inositol 1,4,5-trisphosphate
LYN -> FCER1G; BTK; SYK (phosphorylation)
LYN -| FYN
BTK -> PLCG1/PLCG2 (phosphorylation)
FYN -> GAB2 (phosphorylation)
GAB2 -> PIK3CB group (PIK3CB, PIK3CD, PIK3CA, PIK3R3, PIK3R1, PIK3R2)
PIK3CB group -> PDPK1; RAC1/RAC2
PDPK1 -> AKT3/AKT2/AKT1
RAC1/RAC2 -> MAP2K4/MAP2K7; MAP2K3/MAP2K6
MAP2K3/MAP2K6 -> MAPK13 group (MAPK13, MAPK14, MAPK11, MAPK12)
MAP2K4/MAP2K7 -> MAPK9/MAPK8/MAPK10
SYK -> PLCG1/PLCG2; PIK3CB group; VAV3/VAV2/VAV1; LAT (phosphorylation)
SYK -> GAB2
SYK --- FCER1G
VAV3/VAV2/VAV1 -> RAC1/RAC2
LAT -> GRB2
GRB2 -> SOS2/SOS1
SOS2/SOS1 -> HRAS/KRAS/NRAS
HRAS/KRAS/NRAS -> RAF1
RAF1 -> MAP2K1/MAP2K2
MAP2K1/MAP2K2 -> MAPK1/MAPK3 (phosphorylation)
MAPK1/MAPK3 -> PLA2G4A group (PLA2G4A, PLA2G4F, PLA2G4E, PLA2G4D, PLA2G4B)
PLA2G4A group -> Arachidonate
144221930 [IGH] -> the complex of FCER1G + FCER1A

[Genes]
ALOX5 (144216949): arachidonate 5-lipoxygenase [K00461; EC 1.13.11.34]
PIK3CB (144225483): phosphatidylinositol-4,5-bisphosphate 3-kinase catalytic subunit alpha/beta/delta [K00922; EC 2.7.1.153]
PIK3CD (144231399): phosphatidylinositol-4,5-bisphosphate 3-kinase catalytic subunit alpha/beta/delta [K00922; EC 2.7.1.153]
PIK3CA (144236923): phosphatidylinositol-4,5-bisphosphate 3-kinase catalytic subunit alpha/beta/delta [K00922; EC 2.7.1.153]
PLCG1 (144243748): phosphatidylinositol phospholipase C, gamma-1 [K01116; EC 3.1.4.11]
PIK3R3 (144221580): phosphoinositide-3-kinase regulatory subunit alpha/beta/delta [K02649]
PIK3R1 (144239466): phosphoinositide-3-kinase regulatory subunit alpha/beta/delta [K02649]
PIK3R2 (144242202): phosphoinositide-3-kinase regulatory subunit alpha/beta/delta [K02649]
PRKCA (144244983): classical protein kinase C alpha type [K02677; EC 2.7.11.13]
HRAS (144239339): GTPase HRas [K02833]
INPP5D (144226979): phosphatidylinositol-3,4,5-trisphosphate 5-phosphatase 1 [K03084; EC 3.1.3.86]
SOS2 (144229239): son of sevenless [K03099]
SOS1 (144231699): son of sevenless [K03099]
TNF (144228961): tumor necrosis factor superfamily, member 2 [K03156]
GRB2 (144223636): growth factor receptor-bound protein 2 [K04364]
RAF1 (144221159): RAF proto-oncogene serine/threonine-protein kinase [K04366; EC 2.7.11.1]
MAP2K1 (144217272): mitogen-activated protein kinase kinase 1 [K04368; EC 2.7.12.2]
MAP2K2 (144216943): mitogen-activated protein kinase kinase 2 [K04369; EC 2.7.12.2]
MAPK1 (144216498): mitogen-activated protein kinase 1/3 [K04371; EC 2.7.11.24]
MAPK3 (144228564): mitogen-activated protein kinase 1/3 [K04371; EC 2.7.11.24]
RAC1 (144227158): Ras-related C3 botulinum toxin substrate 1 [K04392]
MAP2K4 (144217179): mitogen-activated protein kinase kinase 4 [K04430; EC 2.7.12.2]
MAP2K7 (144216387): mitogen-activated protein kinase kinase 7 [K04431; EC 2.7.12.2]
MAP2K3 (144217090): mitogen-activated protein kinase kinase 3 [K04432; EC 2.7.12.2]
MAP2K6 (144244955): mitogen-activated protein kinase kinase 6 [K04433; EC 2.7.12.2]
MAPK9 (144216810): mitogen-activated protein kinase 8/9/10 (c-Jun N-terminal kinase) [K04440; EC 2.7.11.24]
MAPK8 (144217028): mitogen-activated protein kinase 8/9/10 (c-Jun N-terminal kinase) [K04440; EC 2.7.11.24]
MAPK10 (144232328): mitogen-activated protein kinase 8/9/10 (c-Jun N-terminal kinase) [K04440; EC 2.7.11.24]
MAPK13 (144224078): p38 MAP kinase [K04441; EC 2.7.11.24]
MAPK14 (144224079): p38 MAP kinase [K04441; EC 2.7.11.24]
MAPK11 (144226432): p38 MAP kinase [K04441; EC 2.7.11.24]
MAPK12 (144226613): p38 MAP kinase [K04441; EC 2.7.11.24]
AKT3 (144229726): RAC serine/threonine-protein kinase [K04456; EC 2.7.11.1]
AKT2 (144239761): RAC serine/threonine-protein kinase [K04456; EC 2.7.11.1]
AKT1 (144241842): RAC serine/threonine-protein kinase [K04456; EC 2.7.11.1]
IL3 (144235317): interleukin 3 [K04736]
CSF2 (144235365): granulocyte-macrophage colony-stimulating factor [K05427]
IL5 (144235321): interleukin 5 [K05428]
IL4 (144235367): interleukin 4 [K05430]
IL13 (144235404): interleukin 13 [K05435]
FYN (144244607): tyrosine-protein kinase Fyn [K05703; EC 2.7.10.2]
VAV3 (144232714): guanine nucleotide exchange factor VAV [K05730]
VAV2 (144240318): guanine nucleotide exchange factor VAV [K05730]
VAV1 (144241503): guanine nucleotide exchange factor VAV [K05730]
LYN (144226746): tyrosine-protein kinase Lyn [K05854; EC 2.7.10.2]
SYK (144227658): spleen tyrosine kinase [K05855; EC 2.7.10.2]
PLCG2 (144223356): phosphatidylinositol phospholipase C, gamma-2 [K05859; EC 3.1.4.11]
PDPK1 (144230437): 3-phosphoinositide dependent protein kinase-1 [K06276; EC 2.7.11.1]
144221930: immunoglobulin heavy chain [K06856]
LAT (144228583): linker for activation of T cells family member 1 [K07362]
BTK (144241811): Bruton agammaglobulinemia tyrosine kinase [K07370; EC 2.7.10.2]
KRAS (144240285): GTPase KRas [K07827]
NRAS (144233955): GTPase NRas [K07828]
RAC2 (144229951): Ras-related C3 botulinum toxin substrate 2 [K07860]
FCER1G (144228256): high affinity immunoglobulin epsilon receptor subunit gamma [K07983]
FCER1A (144228191): high affinity immunoglobulin epsilon receptor subunit alpha [K08089]
GAB2 (144234276): GRB2-associated-binding protein 2 [K08091]
PLA2G4A (144230910): cytosolic phospholipase A2 [K16342; EC 3.1.1.4]
PLA2G4F (144231810): cytosolic phospholipase A2 [K16342; EC 3.1.1.4]
PLA2G4E (144231939): cytosolic phospholipase A2 [K16342; EC 3.1.1.4]
PLA2G4D (144231940): cytosolic phospholipase A2 [K16342; EC 3.1.1.4]
PLA2G4B (144231945): cytosolic phospholipase A2 [K16342; EC 3.1.1.4]

The pathway described above: Fc epsilon RI signaling pathway - Crocuta crocuta (spotted hyena)
KEGG pathway ccru04664
Class: Organismal Systems > Immune system
